One subsystem of KBase model GCF_000223395.1, a genome-scale metabolic model of Pyrolobus fumarii 1A: 3 reactions and 1 gene.
The model file names no subsystems; reactions are grouped by the subsystem or pathway that their identifiers have in BiGG, VMH, KEGG or MetaCyc, so a group may be only a fragment of its pathway.

- 3 NADH + 5 H+ + Nitrite -> 2 H2O + 3 NAD + NH3 in the cytosol. ammonium-hydroxide:NADP+ oxidoreductase (EC 1.6.6.-, 1.7.1.15, 1.7.1.4), encoded by PYRFU_RS03670.
- 16 ADP + 16 Phosphate + 2 NH3 + 6 H+ + 8 Oxidizedferredoxin + H2 -> 16 H2O + 16 ATP + N2 + 8 Reducedferredoxin in the cytosol. reduced ferredoxin:dinitrogen oxidoreductase (ATP-hydrolysing) (EC 1.18.6.1), no gene assigned.
- NADH + 2 O2 + 2 NO -> NAD + H+ + 2 Nitrate in the cytosol. nitric oxide, NAD(P)H2:oxygen oxidoreductase (EC 1.14.12.17), no gene assigned.

Subsystem: Nitrogen metabolism